(R)-pantothenate biosynthesis in Agromyces binzhouensis

Class: Cofactor biosynthesis. Proteins placed by automatic annotation (unreviewed entries).

Sub-pathway: (R)-pantoate from 3-methyl-2-oxobutanoate
Step 1 of 2: 3-methyl-2-oxobutanoate hydroxymethyltransferase (EC 2.1.2.11). Genes: panB (ESO86_03665, A0A4Q2JPB7)
  (6R)-5,10-methylene-5,6,7,8-tetrahydrofolate + 3-methyl-2-oxobutanoate + H2O = 2-dehydropantoate + (6S)-5,6,7,8-tetrahydrofolate [RHEA:11824]
Step 2 of 2: 2-dehydropantoate 2-reductase (EC 1.1.1.169). Genes: ESO86_14760 (A0A4Q2JEB5), ESO86_01330 (A0A4Q2JYJ9)
  (R)-pantoate + NADP(+) = 2-dehydropantoate + NADPH + H(+) [RHEA:16233]

Sub-pathway: (R)-pantothenate from (R)-pantoate and beta-alanine
Step 1 of 1: pantoate--beta-alanine ligase (AMP-forming) (EC 6.3.2.1). Genes: panC (ESO86_06550, A0A4Q2JP21)
  (R)-pantoate + beta-alanine + ATP = (R)-pantothenate + AMP + diphosphate + H(+) [RHEA:10912]
